Organism: Glycine max
Source: MapMan bin assignment (PLAZA 5.0)

Genes assigned to this bin (2):
- LOC100804190 (lysM domain-containing GPI-anchored protein 2)
- LOC100811504 (G-type lectin S-receptor-like serine/threonine-protein kinase CES101)

MapMan bin: External stimuli response > pathogen > pattern-triggered immunity (PTI) network > fungal elicitor response > chitin receptor protein kinase (CEBiP)
Identifier: 26.9.1.2.2
Parent bin: External stimuli response > pathogen > pattern-triggered immunity (PTI) network > fungal elicitor response
